Betaine biosynthesis via choline pathway in Halovibrio salipaludis

Class: Amine and polyamine biosynthesis. Proteins placed by automatic annotation (unreviewed entries).

Sub-pathway: betaine aldehyde from choline (cytochrome c reductase route)
Step 1 of 1: choline dehydrogenase (EC 1.1.99.1). Genes: betA (CK501_01490, A0A2A2FB63)
  choline + A = betaine aldehyde + AH2 [RHEA:17433]

Not placed at a step:
Other members. Genes: betI (CK501_01500, A0A2A2FAV2)
